A KEGG organism pathway
Organism: Pseudomonas luteola (Prokaryotes > Bacteria > other Gammaproteobacteria > Pseudomonas)
Derived from the reference map by orthology, which does not show that the pathway is active here.

Reactions:
* Homogentisate => 4-Maleylacetoacetate. Homogentisate + Oxygen <=> 4-Maleylacetoacetate (R02519, EC 1.13.11.5). Catalysed by homogentisate 1,2-dioxygenase: FOB45_06145.
* 4-Maleylacetoacetate <=> 4-Fumarylacetoacetate (R03181, EC 5.2.1.2). Catalysed by maleylacetoacetate isomerase: maiA (FOB45_06155).
* 4-Fumarylacetoacetate => Fumarate + Acetoacetate. Acetoacetate + Fumarate <=> 4-Fumarylacetoacetate + H2O (R01364, EC 3.7.1.2). Catalysed by fumarylacetoacetase: fahA (FOB45_06140).
* Acrylamide => Acrylic acid. Acrylic acid + Ammonia <=> Acrylamide + H2O (R05551, EC 3.5.1.4). Catalysed by amidase: FOB45_03700, FOB45_03785, FOB45_04630, FOB45_05945.
* Phenylacetaldehyde => Phenylacetic acid. Phenylacetaldehyde + NAD+ + H2O <=> Phenylacetic acid + NADH + H+ (R02536, EC 1.2.1.39). Catalysed by phenylacetaldehyde dehydrogenase: FOB45_04700.
* 2-Phenylacetamide => Phenylacetic acid. 2-Phenylacetamide + H2O <=> Phenylacetic acid + Ammonia (R02540, EC 3.5.1.4). Catalysed by amidase: FOB45_03700, FOB45_03785, FOB45_04630, FOB45_05945.

The pathway described above: Styrene degradation - Pseudomonas luteola
KEGG pathway plul00643
Class: Metabolism > Xenobiotics biodegradation and metabolism
